Carbon fixation in photosynthetic organisms - Arachidicoccus ginsenosidivorans
KEGG pathway agi00710
Organism: Arachidicoccus ginsenosidivorans (Prokaryotes > Bacteria > Bacteroidota > Arachidicoccus)
Derived from the reference map by orthology, which does not show that the pathway is active here.
Class: Metabolism > Energy metabolism

[Reductive pentose phosphate cycle (Calvin cycle) (module M00165, partly present)]
Step 1: CO2 + D-Ribulose 1,5-bisphosphate => 3-Phospho-D-glycerate. Reaction R00024. No gene is listed for this step.
Step 2: 3-Phospho-D-glycerate => 3-Phospho-D-glyceroyl phosphate. ATP + 3-Phospho-D-glycerate <=> ADP + 3-Phospho-D-glyceroyl phosphate (R01512, EC 2.7.2.3). Catalysed by phosphoglycerate kinase: FSB73_10035.
Step 3: 3-Phospho-D-glyceroyl phosphate => D-Glyceraldehyde 3-phosphate. D-Glyceraldehyde 3-phosphate + Orthophosphate + NAD+ <=> 3-Phospho-D-glyceroyl phosphate + NADH + H+ (R01061, EC 1.2.1.12). Catalysed by glyceraldehyde 3-phosphate dehydrogenase (phosphorylating): gap (FSB73_00885), gap (FSB73_08860).
Step 4: D-Glyceraldehyde 3-phosphate <=> Glycerone phosphate (R01015, EC 5.3.1.1). Catalysed by triosephosphate isomerase (TIM): FSB73_11565.
Step 5: D-Glyceraldehyde 3-phosphate + Glycerone phosphate => D-Fructose 1,6-bisphosphate. D-Fructose 1,6-bisphosphate <=> Glycerone phosphate + D-Glyceraldehyde 3-phosphate (R01068, EC 4.1.2.13). Catalysed by fructose-bisphosphate aldolase, class II: fbaA (FSB73_17205).
Step 6: D-Fructose 1,6-bisphosphate => D-Fructose 6-phosphate. D-Fructose 1,6-bisphosphate + H2O <=> D-Fructose 6-phosphate + Orthophosphate (R00762, EC 3.1.3.11). Catalysed by fructose-1,6-bisphosphatase I: FSB73_09285.
Step 7: D-Fructose 6-phosphate + D-Glyceraldehyde 3-phosphate <=> D-Erythrose 4-phosphate + D-Xylulose 5-phosphate (R01067, EC 2.2.1.1). Catalysed by transketolase: FSB73_10020, FSB73_13950.
Step 8: D-Erythrose 4-phosphate + Glycerone phosphate => Sedoheptulose 1,7-bisphosphate. Sedoheptulose 1,7-bisphosphate <=> Glycerone phosphate + D-Erythrose 4-phosphate (R01829, EC 4.1.2.13). Catalysed by fructose-bisphosphate aldolase, class II: fbaA.
Step 9: From the product of step 7: D-Erythrose 4-phosphate + D-Fructose 6-phosphate => Sedoheptulose 7-phosphate + D-Glyceraldehyde 3-phosphate. Sedoheptulose 7-phosphate + D-Glyceraldehyde 3-phosphate <=> D-Erythrose 4-phosphate + D-Fructose 6-phosphate (R08575, EC 2.2.1.2). Catalysed by transaldolase: fsa (FSB73_02655).
Step 10: From the product of step 8: Sedoheptulose 1,7-bisphosphate => Sedoheptulose 7-phosphate. Reaction R01845. No gene is listed for this step.
Step 11: Sedoheptulose 7-phosphate + D-Glyceraldehyde 3-phosphate <=> D-Ribose 5-phosphate + D-Xylulose 5-phosphate (R01641, EC 2.2.1.1). Catalysed by transketolase: FSB73_10020, FSB73_13950.
Step 12: D-Ribose 5-phosphate <=> D-Ribulose 5-phosphate (R01056, EC 5.3.1.6). Catalysed by ribose 5-phosphate isomerase A: rpiA (FSB73_09300).
Step 13: From the product of step 11: D-Xylulose 5-phosphate => D-Ribulose 5-phosphate. D-Ribulose 5-phosphate <=> D-Xylulose 5-phosphate (R01529, EC 5.1.3.1). Catalysed by ribulose-phosphate 3-epimerase: FSB73_02440.
Step 14: D-Ribulose 5-phosphate => D-Ribulose 1,5-bisphosphate. Reaction R01523. No gene is listed for this step.

[C4-dicarboxylic acid cycle, phosphoenolpyruvate carboxykinase type (module M00170, partly present)]
Step 1: Phosphoenolpyruvate => Oxaloacetate. Orthophosphate + Oxaloacetate <=> H2O + Phosphoenolpyruvate + CO2 (R00345, EC 4.1.1.31). Catalysed by phosphoenolpyruvate carboxylase: FSB73_16990.
Step 2: Oxaloacetate <=> L-Aspartate. Reaction R00355. No gene is listed for this step.
Step 3: L-Aspartate <=> Oxaloacetate. Reaction R00355. No gene is listed for this step.
Step 4: Oxaloacetate => Phosphoenolpyruvate. ATP + Oxaloacetate <=> ADP + Phosphoenolpyruvate + CO2 (R00341, EC 4.1.1.49). Catalysed by phosphoenolpyruvate carboxykinase (ATP): pckA (FSB73_13840).

[Further reactions]
  (S)-Malate <=> Pyruvate + CO2. (S)-Malate + NADP+ <=> Pyruvate + CO2 + NADPH + H+ (R00216, EC 1.1.1.40). Catalysed by malate dehydrogenase (oxaloacetate-decarboxylating)(NADP+): FSB73_17330.
